UMP biosynthesis via de novo pathway in Streptomyces showdoensis

Class: Pyrimidine metabolism. Proteins placed by automatic annotation (unreviewed entries).

Sub-pathway: (S)-dihydroorotate from bicarbonate
Step 1 of 3: carbamoyl-phosphate synthase (glutamine-hydrolyzing) (EC 6.3.5.5); glutaminase (EC 3.5.1.2). Genes: carA (VO63_10840, A0A2P2GSJ2)
  hydrogencarbonate + L-glutamine + 2 ATP + H2O = carbamoyl phosphate + L-glutamate + 2 ADP + phosphate + 2 H(+) [RHEA:18633]
  L-glutamine + H2O = L-glutamate + NH4(+) [RHEA:15889]
Step 1 of 3: carbamoyl-phosphate synthase (glutamine-hydrolyzing) (EC 6.3.5.5); carbamoyl-phosphate synthase (ammonia) (EC 6.3.4.16). Genes: carB (VO63_10835, A0A2P2GQR5)
  hydrogencarbonate + L-glutamine + 2 ATP + H2O = carbamoyl phosphate + L-glutamate + 2 ADP + phosphate + 2 H(+) [RHEA:18633]
  hydrogencarbonate + NH4(+) + 2 ATP = carbamoyl phosphate + 2 ADP + phosphate + 2 H(+) [RHEA:18029]
Step 2 of 3: aspartate carbamoyltransferase (EC 2.1.3.2). Genes: pyrB (VO63_10855, A0A2P2GQR0)
  carbamoyl phosphate + L-aspartate = N-carbamoyl-L-aspartate + phosphate + H(+) [RHEA:20013]
Step 3 of 3: dihydroorotase (EC 3.5.2.3). Genes: pyrC (VO63_10850, A0A2P2GQR9)
  (S)-dihydroorotate + H2O = N-carbamoyl-L-aspartate + H(+) [RHEA:24296]

Sub-pathway: orotate from (S)-dihydroorotate (quinone route)
Step 1 of 1: dihydroorotate dehydrogenase (quinone) (EC 1.3.5.2). Genes: pyrD (VO63_10830, A0A2P2GQR3)
  (S)-dihydroorotate + a quinone = orotate + a quinol [RHEA:30187]

Sub-pathway: UMP from orotate
Step 1 of 2: orotate phosphoribosyltransferase (EC 2.4.2.10). Genes: pyrE (VO63_25600, A0A2P2GJV9)
  orotidine 5'-phosphate + diphosphate = orotate + 5-phospho-alpha-D-ribose 1-diphosphate [RHEA:10380]
Step 2 of 2: orotidine-5'-phosphate decarboxylase (EC 4.1.1.23). Genes: pyrF (VO63_10825, A0A2P2GQX3)
  orotidine 5'-phosphate + H(+) = UMP + CO2 [RHEA:11596]

Not placed at a step:
Member. Genes: pyrD (VO63_10815, A0A2P2GSD9)
  (S)-dihydroorotate + A = orotate + AH2 [RHEA:18073]
